Spipo29G0015400 targets
Spirodela polyrhiza, PlantRegMap

Method: promoter scan with the factor's binding motif, no further support

Genes with the motif in their promoter (1007):
Spipo4G0040000, Spipo4G0045600, Spipo5G0064300, Spipo4G0042200, Spipo7G0033800, Spipo12G0015300, Spipo2G0078200, Spipo18G0016800, Spipo0G0001500, Spipo4G0116500, Spipo1G0002200, Spipo8G0017500, Spipo6G0066500, Spipo22G0006200, Spipo18G0015100, Spipo14G0049300, Spipo26G0011100, Spipo4G0049200, Spipo19G0030600, Spipo13G0029200, Spipo14G0004400, Spipo5G0027400, Spipo21G0005600, Spipo24G0024100, Spipo3G0020300,
Spipo5G0069400, Spipo2G0106400, Spipo26G0029700, Spipo1G0014800, Spipo19G0004500, Spipo7G0056100, Spipo29G0005200, Spipo0G0064800, Spipo6G0052700, Spipo21G0033200, Spipo1G0006700, Spipo2G0083200, Spipo10G0031500, Spipo2G0046300, Spipo1G0117300, Spipo4G0009500, Spipo20G0026600, Spipo3G0039400, Spipo3G0094400, Spipo13G0030300, Spipo2G0102900, Spipo1G0125900, Spipo30G0000700, Spipo6G0018100, Spipo15G0046600,
Spipo18G0023100, Spipo13G0031900, Spipo1G0114200, Spipo5G0067900, Spipo2G0087800, Spipo6G0054300, Spipo16G0031600, Spipo0G0070800, Spipo2G0076200, Spipo30G0007400, Spipo3G0079400, Spipo19G0018400, Spipo2G0055900, Spipo21G0024400, Spipo6G0013600, Spipo12G0062800, Spipo4G0055700, Spipo18G0032100, Spipo4G0058900, Spipo8G0037000, Spipo0G0089200, Spipo8G0071300, Spipo2G0038000, Spipo1G0041400, Spipo9G0051600,
Spipo1G0075600, Spipo10G0037200, Spipo21G0019800, Spipo23G0013700, Spipo0G0050700, Spipo11G0063600, Spipo18G0032900, Spipo29G0001900, Spipo19G0008400, Spipo1G0052600, Spipo2G0093200, Spipo14G0039600, Spipo11G0013000, Spipo9G0035500, Spipo5G0055600, Spipo16G0056200, Spipo21G0032200, Spipo2G0006500, Spipo27G0010700, Spipo18G0026200, Spipo3G0064300, Spipo23G0034100, Spipo0G0072500, Spipo12G0014400, Spipo3G0063800,
Spipo17G0046000, Spipo24G0005100, Spipo9G0022400, Spipo3G0037800, Spipo13G0047300, Spipo8G0045200, Spipo7G0017500, Spipo29G0027300, Spipo28G0017600, Spipo3G0005800, Spipo2G0037000, Spipo30G0001000, Spipo13G0010700, Spipo2G0064000, Spipo28G0023400, Spipo3G0040300, Spipo6G0000400, Spipo16G0053500, Spipo7G0037700, Spipo1G0086500, Spipo12G0049000, Spipo15G0029200, Spipo7G0007700, Spipo8G0009800, Spipo12G0009700,
Spipo6G0015700, Spipo13G0009300, Spipo1G0020000, Spipo9G0050500, Spipo5G0067000, Spipo0G0027600, Spipo10G0032000, Spipo8G0029700, Spipo18G0008800, Spipo8G0044400, Spipo18G0018900, Spipo16G0052100, Spipo4G0084300, Spipo3G0089500, Spipo15G0044700, Spipo0G0186500, Spipo4G0078000, Spipo22G0012100, Spipo0G0158300, Spipo18G0032200, Spipo0G0128600, Spipo2G0087000, Spipo0G0139900, Spipo22G0002400, Spipo16G0039600,
Spipo14G0026100, Spipo6G0043000, Spipo10G0016500, Spipo9G0000400, Spipo3G0014700, Spipo12G0007600, Spipo27G0015500, Spipo2G0126400, Spipo5G0051200, Spipo14G0041300, Spipo3G0063600, Spipo20G0012700, Spipo0G0105300, Spipo8G0008700, Spipo2G0061300, Spipo5G0036600, Spipo30G0011200, Spipo0G0165600, Spipo29G0010100, Spipo3G0050600, Spipo7G0061800, Spipo5G0049800, Spipo14G0044900, Spipo18G0019700, Spipo5G0061100,
Spipo14G0007500, Spipo10G0042300, Spipo0G0006900, Spipo1G0120400, Spipo17G0030400, Spipo14G0040700, Spipo29G0020500, Spipo6G0005300, Spipo11G0050900, Spipo1G0016200, Spipo7G0036700, Spipo27G0006700, Spipo18G0001300, Spipo4G0015700, Spipo4G0116700, Spipo12G0061600, Spipo16G0040000, Spipo16G0053000, Spipo26G0029800, Spipo17G0035400, Spipo9G0050100, Spipo28G0008200, Spipo0G0020600, Spipo3G0097400, Spipo32G0003200,
Spipo0G0046900, Spipo11G0049800, Spipo7G0049300, Spipo23G0014100, Spipo0G0086700, Spipo3G0023800, Spipo26G0013500, Spipo31G0000500, Spipo0G0154800, Spipo2G0088300, Spipo20G0025100, Spipo3G0044400, Spipo5G0003700, Spipo5G0039500, Spipo0G0086600, Spipo1G0096300, Spipo1G0046800, Spipo4G0077500, Spipo23G0041100, Spipo2G0050900, Spipo17G0048400, Spipo13G0010000, Spipo3G0011400, Spipo17G0024200, Spipo27G0006600,
Spipo7G0037300, Spipo1G0080700, Spipo14G0015500, Spipo8G0024500, Spipo2G0084700, Spipo12G0058000, Spipo2G0112400, Spipo14G0034700, Spipo7G0041800, Spipo18G0001800, Spipo17G0039800, Spipo10G0029700, Spipo14G0057400, Spipo24G0016200, Spipo12G0057700, Spipo10G0030000, Spipo2G0078100, Spipo3G0083400, Spipo3G0020600, Spipo10G0012200, Spipo18G0018000, Spipo0G0006300, Spipo11G0011900, Spipo23G0004600, Spipo17G0019300,
Spipo0G0049800, Spipo14G0041500, Spipo7G0004200, Spipo12G0037200, Spipo2G0018300, Spipo4G0086300, Spipo1G0052700, Spipo16G0007200, Spipo2G0075000, Spipo2G0043000, Spipo20G0023300, Spipo6G0065400, Spipo14G0058800, Spipo19G0027400, Spipo9G0004900, Spipo32G0007200, Spipo2G0005700, Spipo19G0013500, Spipo0G0052300, Spipo3G0041300, Spipo17G0010700, Spipo3G0063900, Spipo4G0073000, Spipo5G0022600, Spipo9G0065600,
Spipo8G0017100, Spipo0G0112000, Spipo28G0009500, Spipo3G0021600, Spipo22G0037000, Spipo1G0080300, Spipo3G0001300, Spipo3G0024600, Spipo19G0027200, Spipo22G0042400, Spipo3G0005500, Spipo9G0030700, Spipo9G0062800, Spipo12G0019900, Spipo4G0010200, Spipo29G0004600, Spipo0G0125800, Spipo21G0020600, Spipo1G0105700, Spipo1G0078900, Spipo0G0066600, Spipo14G0020600, Spipo11G0043400, Spipo0G0147400, Spipo24G0024800,
Spipo0G0085100, Spipo13G0038000, Spipo3G0053700, Spipo2G0007800, Spipo12G0043600, Spipo16G0033500, Spipo28G0009700, Spipo5G0057500, Spipo11G0035200, Spipo23G0007900, Spipo1G0048000, Spipo18G0033800, Spipo0G0076500, Spipo27G0012000, Spipo7G0012100, Spipo10G0033200, Spipo23G0013200, Spipo1G0080200, Spipo3G0070000, Spipo1G0033100, Spipo3G0016900, Spipo1G0118400, Spipo9G0005900, Spipo5G0069000, Spipo3G0065000,
Spipo23G0038800, Spipo31G0005500, Spipo6G0058400, Spipo0G0043800, Spipo9G0061700, Spipo2G0092200, Spipo19G0003100, Spipo2G0093000, Spipo19G0017100, Spipo16G0011300, Spipo17G0015900, Spipo17G0023900, Spipo22G0005500, Spipo5G0065900, Spipo0G0076200, Spipo26G0029100, Spipo21G0009400, Spipo25G0001200, Spipo5G0062200, Spipo1G0044300, Spipo24G0009800, Spipo23G0042300, Spipo4G0029900, Spipo5G0074100, Spipo23G0019200,
Spipo4G0066800, Spipo16G0022300, Spipo2G0045000, Spipo2G0082000, Spipo1G0003300, Spipo5G0000200, Spipo12G0060400, Spipo7G0024300, Spipo3G0072000, Spipo12G0041800, Spipo18G0013700, Spipo21G0020400, Spipo24G0013500, Spipo7G0015900, Spipo4G0021200, Spipo3G0017000, Spipo7G0015600, Spipo1G0007700, Spipo0G0122700, Spipo6G0062800, Spipo1G0025800, Spipo4G0112200, Spipo29G0021500, Spipo3G0009400, Spipo3G0104300,
Spipo1G0099900, Spipo3G0060800, Spipo16G0001200, Spipo1G0054900, Spipo15G0046700, Spipo2G0027900, Spipo29G0024600, Spipo7G0014000, Spipo3G0066400, Spipo0G0169000, Spipo2G0043300, Spipo3G0049800, Spipo2G0002500, Spipo7G0066500, Spipo10G0029100, Spipo8G0052700, Spipo7G0026700, Spipo3G0018700, Spipo10G0005600, Spipo13G0025800, Spipo32G0002600, Spipo16G0038700, Spipo23G0022900, Spipo26G0019500, Spipo5G0006800,
Spipo23G0018200, Spipo6G0033800, Spipo12G0040900, Spipo2G0037200, Spipo2G0086600, Spipo9G0041200, Spipo4G0031800, Spipo10G0030500, Spipo7G0034200, Spipo20G0009000, Spipo17G0018100, Spipo0G0179800, Spipo1G0116700, Spipo0G0050100, Spipo23G0010100, Spipo8G0064300, Spipo29G0014200, Spipo9G0007500, Spipo22G0029900, Spipo20G0004800, Spipo22G0029500, Spipo16G0012800, Spipo2G0108600, Spipo24G0027300, Spipo6G0039600,
Spipo8G0069400, Spipo9G0048600, Spipo22G0000800, Spipo23G0015600, Spipo3G0075900, Spipo24G0002100, Spipo0G0190300, Spipo8G0035400, Spipo11G0060900, Spipo7G0026600, Spipo27G0009200, Spipo8G0020900, Spipo0G0166900, Spipo1G0017900, Spipo19G0031400, Spipo4G0110300, Spipo2G0007000, Spipo0G0036600, Spipo4G0094300, Spipo3G0011300, Spipo2G0009800, Spipo1G0023300, Spipo17G0025900, Spipo9G0048000, Spipo15G0030200,
Spipo9G0062500, Spipo11G0020500, Spipo0G0025500, Spipo0G0168800, Spipo1G0109500, Spipo15G0043000, Spipo5G0030600, Spipo19G0032400, Spipo4G0010600, Spipo3G0036400, Spipo8G0034000, Spipo3G0086100, Spipo13G0052400, Spipo2G0039900, Spipo19G0031300, Spipo16G0035200, Spipo28G0006400, Spipo16G0043000, Spipo14G0053300, Spipo22G0013100, Spipo2G0006700, Spipo15G0041100, Spipo20G0015900, Spipo19G0015300, Spipo5G0021300,
Spipo4G0034900, Spipo22G0003100, Spipo16G0049500, Spipo0G0000900, Spipo12G0023400, Spipo23G0008400, Spipo5G0049500, Spipo8G0007600, Spipo0G0188000, Spipo7G0044400, Spipo8G0062200, Spipo12G0022700, Spipo7G0004300, Spipo2G0114600, Spipo12G0052000, Spipo4G0060400, Spipo10G0044000, Spipo2G0095500, Spipo16G0004500, Spipo1G0098900, Spipo22G0018000, Spipo21G0043800, Spipo0G0016900, Spipo7G0007100, Spipo5G0067100,
Spipo0G0025400, Spipo2G0102300, Spipo12G0033100, Spipo9G0026900, Spipo25G0003800, Spipo12G0013200, Spipo23G0020500, Spipo7G0023100, Spipo1G0067000, Spipo24G0007400, Spipo1G0055700, Spipo0G0051500, Spipo10G0025500, Spipo0G0001000, Spipo15G0035900, Spipo6G0016100, Spipo19G0038500, Spipo14G0045100, Spipo2G0002600, Spipo8G0041400, Spipo11G0026900, Spipo13G0052200, Spipo0G0115000, Spipo6G0059400, Spipo28G0000500,
Spipo18G0017300, Spipo17G0024500, Spipo12G0029300, Spipo25G0003900, Spipo32G0009100, Spipo23G0018600, Spipo14G0018100, Spipo16G0010700, Spipo6G0010500, Spipo8G0011000, Spipo15G0012200, Spipo4G0091600, Spipo23G0005100, Spipo16G0034600, Spipo14G0013500, Spipo2G0103300, Spipo18G0037600, Spipo16G0022000, Spipo10G0034400, Spipo2G0109100, Spipo6G0069000, Spipo21G0013600, Spipo28G0019500, Spipo3G0067800, Spipo0G0098900,
Spipo5G0041400, Spipo13G0006600, Spipo2G0027400, Spipo32G0008900, Spipo2G0107800, Spipo11G0009400, Spipo14G0022300, Spipo22G0017000, Spipo24G0021700, Spipo6G0019500, Spipo12G0053100, Spipo6G0038300, Spipo11G0049300, Spipo14G0007400, Spipo2G0047000, Spipo23G0021700, Spipo26G0029500, Spipo21G0015600, Spipo1G0086600, Spipo2G0037300, Spipo27G0009100, Spipo0G0151400, Spipo18G0018100, Spipo18G0010800, Spipo3G0085100,
Spipo7G0048900, Spipo24G0005400, Spipo2G0039800, Spipo0G0130200, Spipo19G0008300, Spipo30G0012300, Spipo23G0010900, Spipo2G0080900, Spipo2G0019700, Spipo13G0013900, Spipo22G0006300, Spipo22G0028300, Spipo23G0013100, Spipo30G0004400, Spipo1G0098800, Spipo2G0052400, Spipo3G0014600, Spipo3G0088800, Spipo3G0086800, Spipo0G0063200, Spipo14G0056500, Spipo16G0014900, Spipo1G0006200, Spipo4G0094800, Spipo7G0068900,
Spipo1G0090100, Spipo2G0104800, Spipo16G0007800, Spipo10G0042100, Spipo4G0094700, Spipo5G0060900, Spipo25G0019800, Spipo7G0016500, Spipo16G0020100, Spipo24G0010500, Spipo8G0035500, Spipo4G0090000, Spipo31G0007600, Spipo4G0115000, Spipo1G0034900, Spipo4G0036600, Spipo10G0013600, Spipo19G0016300, Spipo22G0010100, Spipo1G0006600, Spipo17G0011100, Spipo7G0045500, Spipo5G0030000, Spipo15G0003000, Spipo7G0036900,
Spipo9G0028200, Spipo5G0066600, Spipo6G0003500, Spipo2G0010200, Spipo24G0018000, Spipo2G0004600, Spipo2G0011000, Spipo20G0005600, Spipo31G0003800, Spipo11G0056600, Spipo0G0084400, Spipo10G0049200, Spipo3G0051800, Spipo3G0004200, Spipo4G0097100, Spipo0G0020400, Spipo28G0011200, Spipo0G0140000, Spipo14G0011300, Spipo8G0010900, Spipo6G0074300, Spipo1G0042000, Spipo2G0025600, Spipo4G0088100, Spipo31G0013000,
Spipo15G0033200, Spipo4G0054300, Spipo22G0034300, Spipo14G0038500, Spipo4G0068400, Spipo14G0031200, Spipo2G0013100, Spipo3G0100800, Spipo8G0056700, Spipo0G0000400, Spipo26G0021000, Spipo1G0073300, Spipo13G0035000, Spipo8G0033400, Spipo21G0015400, Spipo3G0080200, Spipo6G0017400, Spipo23G0000800, Spipo28G0010200, Spipo5G0056700, Spipo4G0114000, Spipo6G0007400, Spipo6G0030900, Spipo4G0010900, Spipo29G0006200,
Spipo23G0018100, Spipo5G0043700, Spipo4G0079400, Spipo0G0019900, Spipo6G0033200, Spipo17G0024400, Spipo4G0081300, Spipo0G0053400, Spipo4G0006800, Spipo4G0038900, Spipo22G0041100, Spipo9G0023300, Spipo0G0020500, Spipo24G0031400, Spipo23G0005500, Spipo26G0029600, Spipo11G0001800, Spipo4G0115900, Spipo8G0025700, Spipo10G0016600, Spipo23G0018300, Spipo0G0050300, Spipo13G0040400, Spipo21G0004200, Spipo4G0079800,
Spipo6G0009700, Spipo0G0164800, Spipo15G0001000, Spipo2G0043100, Spipo6G0005400, Spipo22G0038300, Spipo0G0187900, Spipo21G0007900, Spipo0G0149600, Spipo4G0099700, Spipo28G0008300, Spipo2G0008800, Spipo22G0042800, Spipo2G0115100, Spipo10G0024200, Spipo28G0017300, Spipo4G0065300, Spipo10G0050200, Spipo14G0011200, Spipo0G0105400, Spipo16G0024700, Spipo14G0039200, Spipo0G0031700, Spipo2G0083000, Spipo12G0057600,
Spipo5G0047100, Spipo3G0007100, Spipo9G0060100, Spipo27G0017600, Spipo11G0056400, Spipo9G0069100, Spipo0G0186400, Spipo16G0041400, Spipo28G0004800, Spipo10G0013400, Spipo3G0071700, Spipo24G0001800, Spipo6G0054900, Spipo4G0060300, Spipo19G0020300, Spipo2G0108000, Spipo31G0013100, Spipo9G0010300, Spipo16G0048300, Spipo2G0006800, Spipo6G0012300, Spipo27G0012200, Spipo1G0069900, Spipo0G0156700, Spipo4G0030800,
Spipo11G0049000, Spipo2G0093100, Spipo28G0000200, Spipo28G0018600, Spipo3G0007700, Spipo21G0011000, Spipo29G0020100, Spipo4G0052000, Spipo0G0075400, Spipo13G0006700, Spipo1G0074800, Spipo16G0014500, Spipo19G0035600, Spipo1G0075100, Spipo5G0060600, Spipo8G0052900, Spipo5G0051700, Spipo10G0015800, Spipo19G0019800, Spipo19G0015100, Spipo10G0037600, Spipo0G0148500, Spipo0G0085600, Spipo9G0001600, Spipo0G0147300,
Spipo3G0108900, Spipo14G0053700, Spipo11G0020600, Spipo17G0037100, Spipo0G0121700, Spipo9G0043200, Spipo26G0029300, Spipo0G0031100, Spipo18G0015000, Spipo3G0070900, Spipo18G0011700, Spipo7G0059100, Spipo5G0040700, Spipo9G0036100, Spipo11G0049900, Spipo3G0035200, Spipo21G0002000, Spipo4G0005000, Spipo2G0007900, Spipo11G0026700, Spipo2G0028300, Spipo10G0039500, Spipo3G0099100, Spipo4G0008700, Spipo1G0101600,
Spipo28G0024200, Spipo28G0013200, Spipo18G0009100, Spipo14G0022500, Spipo11G0043100, Spipo15G0018600, Spipo0G0125900, Spipo14G0029800, Spipo6G0052600, Spipo3G0078800, Spipo28G0011500, Spipo19G0004300, Spipo0G0143700, Spipo23G0020200, Spipo4G0081200, Spipo11G0046700, Spipo5G0057800, Spipo19G0016200, Spipo29G0003700, Spipo6G0043800, Spipo20G0008200, Spipo20G0034300, Spipo30G0006800, Spipo23G0020600, Spipo0G0171600,
Spipo0G0147900, Spipo4G0085700, Spipo22G0016300, Spipo1G0120200, Spipo3G0064400, Spipo17G0000900, Spipo0G0105900, Spipo6G0065300, Spipo12G0014800, Spipo2G0074400, Spipo2G0020500, Spipo32G0007100, Spipo4G0009800, Spipo4G0116400, Spipo14G0045800, Spipo15G0014300, Spipo26G0023900, Spipo16G0011500, Spipo26G0027700, Spipo23G0019600, Spipo10G0051400, Spipo9G0014900, Spipo2G0006400, Spipo20G0009800, Spipo1G0060600,
Spipo15G0004600, Spipo0G0113600, Spipo4G0012600, Spipo13G0041500, Spipo3G0025800, Spipo14G0045300, Spipo3G0078900, Spipo2G0062500, Spipo28G0013400, Spipo5G0031700, Spipo11G0050500, Spipo19G0016400, Spipo2G0095900, Spipo6G0016500, Spipo10G0031900, Spipo20G0002700, Spipo0G0027000, Spipo0G0170600, Spipo7G0046100, Spipo10G0014100, Spipo11G0030200, Spipo0G0029000, Spipo0G0184800, Spipo21G0004300, Spipo18G0013800,
Spipo4G0073800, Spipo22G0042300, Spipo7G0051800, Spipo28G0002700, Spipo6G0013400, Spipo0G0017800, Spipo12G0051100, Spipo11G0033200, Spipo2G0097800, Spipo10G0049000, Spipo17G0034300, Spipo10G0043700, Spipo8G0027800, Spipo23G0030700, Spipo10G0011000, Spipo0G0104800, Spipo21G0011600, Spipo16G0043600, Spipo0G0102300, Spipo11G0027100, Spipo3G0001700, Spipo11G0039700, Spipo0G0126000, Spipo22G0002800, Spipo6G0014600,
Spipo27G0002900, Spipo1G0105000, Spipo32G0009400, Spipo2G0076600, Spipo3G0017500, Spipo25G0015400, Spipo5G0030400, Spipo9G0055100, Spipo7G0009600, Spipo23G0018500, Spipo18G0027500, Spipo15G0031100, Spipo0G0152000, Spipo28G0008900, Spipo13G0018100, Spipo23G0022100, Spipo18G0001200, Spipo21G0038300, Spipo26G0011000, Spipo20G0017300, Spipo1G0066600, Spipo6G0002600, Spipo29G0013200, Spipo3G0066200, Spipo21G0026500,
Spipo12G0001000, Spipo9G0038700, Spipo0G0098200, Spipo26G0025600, Spipo7G0031300, Spipo22G0007700, Spipo21G0019600, Spipo1G0059800, Spipo1G0090800, Spipo21G0000200, Spipo2G0010300, Spipo11G0012700, Spipo5G0054800, Spipo1G0047800, Spipo7G0026200, Spipo14G0041200, Spipo3G0087800, Spipo14G0053200, Spipo4G0005700, Spipo0G0138700, Spipo23G0032100, Spipo4G0005900, Spipo0G0006400, Spipo4G0042100, Spipo7G0037800,
Spipo1G0031400, Spipo13G0050200, Spipo15G0013100, Spipo0G0184700, Spipo19G0037500, Spipo17G0029300, Spipo16G0052200, Spipo3G0023500, Spipo22G0025800, Spipo16G0034200, Spipo22G0031900, Spipo16G0024600, Spipo15G0028700, Spipo3G0031800, Spipo32G0003300, Spipo1G0093200, Spipo2G0016700, Spipo4G0058400, Spipo7G0065100, Spipo4G0013200, Spipo7G0026300, Spipo13G0034900, Spipo0G0109600, Spipo0G0099500, Spipo16G0007700,
Spipo7G0014600, Spipo17G0017100, Spipo21G0035000, Spipo28G0019700, Spipo0G0048700, Spipo29G0003800, Spipo9G0054800, Spipo2G0019400, Spipo0G0137700, Spipo9G0000500, Spipo8G0038900, Spipo3G0013500, Spipo7G0007000, Spipo10G0015700, Spipo7G0023500, Spipo15G0043200, Spipo25G0016800, Spipo5G0055000, Spipo3G0089200, Spipo2G0114700, Spipo3G0031100, Spipo23G0030800, Spipo7G0037200, Spipo16G0020200, Spipo0G0148600,
Spipo12G0022800, Spipo22G0029800, Spipo2G0016400, Spipo22G0039500, Spipo2G0052000, Spipo14G0054400, Spipo4G0085000
